A KEGG organism pathway
Organism: Vibrio mediterranei (Prokaryotes > Bacteria > other Gammaproteobacteria > Vibrio)
The steps and any description are KEGG's general ones. This genome's genes are matched to them by orthology.

Reaction sequence 1:
Step 1: D-Glucose 1-phosphate => dTDP-glucose. dTTP + D-Glucose 1-phosphate <=> Diphosphate + dTDP-glucose (R02328, EC 2.7.7.24). Catalysed by glucose-1-phosphate thymidylyltransferase: BSZ05_05095, BSZ05_05215.
Step 2: dTDP-glucose => dTDP-4-oxo-6-deoxy-D-glucose. dTDP-glucose <=> dTDP-4-oxo-6-deoxy-D-glucose + H2O (R06513, EC 4.2.1.46). Catalysed by dTDP-glucose 4,6-dehydratase: BSZ05_05100, BSZ05_05220.
Step 3: dTDP-4-oxo-6-deoxy-D-glucose <=> dTDP-4-dehydro-beta-L-rhamnose (R06514, EC 5.1.3.13). Catalysed by dTDP-4-dehydrorhamnose 3,5-epimerase: BSZ05_05085, BSZ05_05205.
Step 4: dTDP-4-dehydro-beta-L-rhamnose => dTDP-L-rhamnose. dTDP-L-rhamnose + NADP+ <=> dTDP-4-dehydro-beta-L-rhamnose + NADPH + H+ (R02777, EC 1.1.1.133). Catalysed by dTDP-4-dehydrorhamnose reductase: BSZ05_05090, BSZ05_05210, BSZ05_16200.

Compounds on the reference map, across all species:
D-Glucose 1-phosphate; dTDP-4-dehydro-beta-L-rhamnose; dTDP-glucose; dTDP-6-deoxy-beta-L-talose; dTDP-L-rhamnose; dTDP-4-amino-4,6-dideoxy-D-glucose; dTDP-D-glucuronate; dTDP-3,4-dioxo-2,6-dideoxy-D-glucose; dTDP-D-fucose; dTDP-4-dimethylamino-4,6-dideoxy-5-C-methyl-D-allose; dTDP-4-oxo-5-C-methyl-L-rhamnose; dTDP-4-amino-4,6-dideoxy-5-C-methyl-D-allose; dTDP-4-oxo-6-deoxy-D-glucose; dTDP-3-oxo-6-deoxy-D-glucose; dTDP-3-oxo-4,6-dideoxy-D-glucose; dTDP-3-amino-3,4,6-trideoxy-D-glucose; dTDP-D-desosamine; dTDP-6-deoxy-D-allose; dTDP-3-methyl-4-oxo-2,6-dideoxy-L-allose; dTDP-L-mycarose; Maltol; dTDP-L-megosamine; dTDP-L-olivose; dTDP-L-oleandrose; dTDP-4-oxo-2,6-dideoxy-D-glucose; dTDP-3-amino-3,6-dideoxy-D-glucose; dTDP-4-oxo-6-deoxy-D-allose; dTDP-4-oxo-2,6-dideoxy-L-mannose; dTDP-4-oxo-2,6-dideoxy-D-allose; dTDP-D-mycaminose; dTDP-3-amino-2,3,6-trideoxy-4-keto-D-glucose; dTDP-5-dimethyl-L-lyxose; dTDP-3-oxo-2,6-dideoxy-D-glucose; dTDP-2,6-dideoxy-D-kanosamine; dTDP-D-angolosamine; dTDP-4-oxo-2,3,6-trideoxy-D-glucose; dTDP-4-amino-2,3,4,6-tetradeoxy-D-glucose; dTDP-D-forosamine; dTDP-3-methyl-4-oxo-2,6-dideoxy-D-glucose; dTDP-3-amino-3,6-dideoxy-alpha-D-galactopyranose; dTDP-3-dimethylamino-3,6-dideoxy-alpha-D-galactopyranose; dTDP-3-dehydro-6-deoxy-alpha-D-galactopyranose; dTDP-3-acetamido-3,6-dideoxy-alpha-D-galactopyranose; dTDP-alpha-D-fucofuranose; dTDP-3-O-methyl-4-oxo-2,6-dideoxy-L-mannose; dTDP-3-N,N-dimethylamino-2,3,6-trideoxy-4-keto-D-glucose; dTDP-3-N,N-dimethylamino-4-oxo-2,3,6-trideoxy-L-allose; dTDP-4-hydroxyamino-4,6-dideoxy-alpha-D-glucose; dTDP-4-deoxy-4-thio-alpha-D-digitoxose; dTDP-3-O-methyl-beta-L-rhamnose; dTDP-4-oxo-alpha-D-xylose; dTDP-4-oxo-2-deoxy-alpha-D-pentos-2-ene; dTDP-4-oxo-2-deoxy-beta-L-xylose; dTDP-4-amino-2,4-dideoxy-beta-L-xylose; dTDP-4-methylamino-2,4-dideoxy-beta-L-xylose; dTDP-4-ethylamino-3-O-methyl-2,4-dideoxy-L-threo-pentopyranose; dTDP-3-methyl-4-oxo-alpha-D-ribopyranose; dTDP-madurosamine

This pathway is Polyketide sugar unit biosynthesis - Vibrio mediterranei.
KEGG pathway vsh00523
Class: Metabolism > Metabolism of terpenoids and polyketides

Modules complete in this genome:
dTDP-L-Rha biosynthesis, Glc-1P => dTDP-L-Rha (M00793)

Related pathways:
Novobiocin biosynthesis; Amino sugar and nucleotide sugar metabolism; Streptomycin biosynthesis
